KDO(2)-lipid A biosynthesis in Novosphingobium piscinae

Class: Glycolipid biosynthesis. Proteins placed by automatic annotation (unreviewed entries).

Other members. Genes: acpP (H7F53_03430, A0A7X1FWC1)
